# Novobiocin biosynthesis - Gallaecimonas kandeliae
KEGG pathway gkn00401
Organism: Gallaecimonas kandeliae (Prokaryotes > Bacteria > Enterobacteria > Gallaecimonas)
The steps and any description are KEGG's general ones. This genome's genes are matched to them by orthology.
Class: Metabolism > Biosynthesis of other secondary metabolites

## Reactions
  L-Tyrosine <=> 3-(4-Hydroxyphenyl)pyruvate. L-Tyrosine + 2-Oxoglutarate <=> 3-(4-Hydroxyphenyl)pyruvate + L-Glutamate (R00734, EC 2.6.1.1, 2.6.1.9). Catalysed by aspartate aminotransferase: PVT67_09650; histidinol-phosphate aminotransferase: hisC (PVT67_12105).
  Prephenate => 3-(4-Hydroxyphenyl)pyruvate. Prephenate + NAD+ <=> 3-(4-Hydroxyphenyl)pyruvate + CO2 + NADH + H+ (R01728, EC 1.3.1.12). Catalysed by chorismate mutase / prephenate dehydrogenase: tyrA (PVT67_09435).
